Organism: Tripterygium wilfordii
Source: MapMan bin assignment (PLAZA 5.0)

Genes assigned to this bin (26):
TWI53G0461, TWI74G1348, TWI32G0297, TWI74G0993, TWI81G1012, TWI12G0395, TWI75G0669, TWI38G2025, TWI77G0866, TWI79G1076, TWI31G0198, TWI15G1186, TWI38G1371, TWI75G0792, TWI38G1533, TWI32G0475, TWI36G0075, TWI79G1293, TWI53G0985, TWI73G0205, TWI15G0018, TWI74G0076, TWI09G1210, TWI60G0059, TWI34G1074,
TWI74G1511

MapMan bin: Multi-process regulation > calcium-dependent signalling > calcium sensor and kinase (CPK)
Identifier: 27.7.4
Parent bin: Multi-process regulation > calcium-dependent signalling
